A KEGG organism pathway
Organism: Phytobacter ursingii (Prokaryotes > Bacteria > Enterobacteria > Phytobacter)
The steps and any description are KEGG's general ones. This genome's genes are matched to them by orthology.

Interactions and regulation (reference wiring, genes placed by orthology):
- AB182_15850 [cheA] activates AB182_15820 [cheY], AB182_15825 [cheB] and AB182_07000 [cheV] by phosphorylation.
- AB182_15825 [cheB] activates and inhibits AB182_22790 [mcp] group (AB182_22790 [mcp], AB182_11140 [mcp], AB182_18730 [mcp], AB182_18925 [mcp], AB182_13440 [mcp], AB182_09760 [mcp], AB182_10795 [mcp], AB182_11800 [mcp], AB182_18700 [mcp], AB182_26790 [mcp], AB182_26955 [mcp], AB182_29370 [mcp], AB182_11720 [tsr], AB182_22005 [tsr], AB182_22555 [tsr], AB182_10935 [tar], AB182_15840 [tar], AB182_14280 [tar], AB182_28945 [tar], AB182_12480 [tar], AB182_12715 [trg], AB182_15835 [tap]) and AB182_28940 [aer]/AB182_04080 [aer]/AB182_12275 [aer] by demethylation.
- AB182_28940 [aer]/AB182_04080 [aer]/AB182_12275 [aer] activates the complex of AB182_15845 [cheW] + AB182_15850 [cheA].
- AB182_22790 [mcp] group activates the complex of AB182_15845 [cheW] + AB182_15850 [cheA].
- AB182_15820 [cheY] acts indirectly on the complex of fliN + fliM + fliG.
- The complex of fliN + fliM + fliG acts indirectly on the complex of AB182_15860 [motA] + motB.
- AB182_15830 [cheR] activates and inhibits AB182_22790 [mcp] group and AB182_28940 [aer]/AB182_04080 [aer]/AB182_12275 [aer] by methylation.
- AB182_15815 [cheZ] inhibits AB182_15820 [cheY] by dephosphorylation.
- fliN inhibits AB182_15820 [cheY] by dephosphorylation.
- Maltose activates malE.
- malE activates AB182_10935 [tar] group (AB182_10935 [tar], AB182_15840 [tar], AB182_14280 [tar], AB182_28945 [tar], AB182_12480 [tar]).
- AB182_10935 [tar] group activates the complex of AB182_15845 [cheW] + AB182_15850 [cheA].
- D-Ribose activates AB182_26310 [rbsB]/AB182_23215 [rbsB]/AB182_25085 [rbsB].
- AB182_26310 [rbsB]/AB182_23215 [rbsB]/AB182_25085 [rbsB] activates AB182_12715 [trg].
- AB182_12715 [trg] activates the complex of AB182_15845 [cheW] + AB182_15850 [cheA].
- D-Galactose activates AB182_07495 [mglB].
- AB182_07495 [mglB] activates AB182_12715 [trg].
- Dipeptide activates AB182_12640 [dppA]/AB182_26510 [dppA]/AB182_12515 [dppA].
- AB182_12640 [dppA]/AB182_26510 [dppA]/AB182_12515 [dppA] activates AB182_15835 [tap].
- AB182_15835 [tap] activates the complex of AB182_15845 [cheW] + AB182_15850 [cheA].
- Serine activates AB182_11720 [tsr]/AB182_22005 [tsr]/AB182_22555 [tsr].
- AB182_11720 [tsr]/AB182_22005 [tsr]/AB182_22555 [tsr] activates the complex of AB182_15845 [cheW] + AB182_15850 [cheA].
- L-Aspartate activates AB182_10935 [tar] group.

Genes:
- AB182_22790: chemotaxis protein [K03406]
- AB182_11140: chemotaxis protein [K03406]
- AB182_18730: chemotaxis protein [K03406]
- AB182_18925: chemotaxis protein [K03406]
- AB182_13440: chemotaxis protein [K03406]
- AB182_09760: chemotaxis protein [K03406]
- AB182_10795: chemotaxis protein [K03406]
- AB182_11800: chemotaxis protein [K03406]
- AB182_18700: chemotaxis protein [K03406]
- AB182_26790: chemotaxis protein [K03406]
- AB182_26955: chemotaxis protein [K03406]
- AB182_29370: chemotaxis protein [K03406]
- AB182_11720: chemotaxis protein [K05874]
- AB182_22005: chemotaxis protein [K05874]
- AB182_22555: chemotaxis protein [K05874]
- AB182_10935: histidine kinase [K05875]
- AB182_15840: chemotaxis protein [K05875]
- AB182_14280: chemotaxis protein [K05875]
- AB182_28945: chemotaxis protein [K05875]
- AB182_12480: hypothetical protein [K05875]
- AB182_12715: chemotaxis protein [K05876]
- AB182_15835: methyl-accepting protein IV [K05877]
- AB182_28940: aerotaxis receptor Aer [K03776]
- AB182_04080: aerotaxis receptor Aer [K03776]
- AB182_12275: chemotaxis protein [K03776]
- malE (AB182_23470): sugar ABC transporter substrate-binding protein [K10108]
- AB182_26310: sugar ABC transporter substrate-binding protein [K10439]
- AB182_23215: transcriptional regulator [K10439]
- AB182_25085: D-ribose transporter subunit RbsB [K10439]
- AB182_07495: sugar ABC transporter substrate-binding protein [K10540]
- AB182_12640: peptide ABC transporter substrate-binding protein [K12368]
- AB182_26510: peptide ABC transporter substrate-binding protein [K12368]
- AB182_12515: peptide ABC transporter substrate-binding protein [K12368]
- AB182_15850: chemotaxis protein CheA [K03407; EC 2.7.13.3]
- AB182_15845: chemotaxis protein CheW [K03408]
- AB182_15820: chemotaxis protein CheY [K03413]
- AB182_15815: chemotaxis protein CheZ [K03414]
- AB182_15825: chemotaxis protein [K03412; EC 3.1.1.61, 3.5.1.44]
- AB182_07000: chemotaxis protein CheV [K03415]
- AB182_15830: chemotaxis protein CheR [K00575; EC 2.1.1.80]
- fliG (AB182_08995): flagellar motor switch protein G [K02410]
- fliM (AB182_08965): flagellar motor switch protein FliM [K02416]
- fliN (AB182_08960): flagellar motor switch protein FliN [K02417]
- AB182_15860: flagellar motor protein MotA [K02556]
- motB (AB182_15855): flagellar motor protein MotB [K02557]

This pathway is Bacterial chemotaxis - Phytobacter ursingii.
KEGG pathway kin02030
Class: Cellular Processes > Cell motility

Chemotaxis is the process by which cells sense chemical gradients in their environment and then move towards more favorable conditions. In chemotaxis, events at the receptors control autophosphorylation of the CheA histidine kinase, and the phosphohistidine is the substrate for the response regulator CheY, which catalyzes the transfer of the phosphoryl group to a conserved aspartate. The resulting CheY-P can interact with the switch mechanism in the motor. This interaction causes a change in behavior, such as in direction or speed of rotation of flagella.
